Organism: Physcomitrium patens
Source: MapMan bin assignment (PLAZA 5.0)

Genes assigned to this bin (3):
- LOC112283599 (coatomer subunit beta-1)
- LOC112277242 (coatomer subunit beta-1)
- LOC112284654 (coatomer subunit beta-1)

MapMan bin: Vesicle trafficking > Golgi-ER retrograde trafficking > Coat protein I (COPI) coatomer machinery > coat protein complex > cargo adaptor F-subcomplex > subunit beta
Identifier: 22.2.1.1.4.1
Parent bin: Vesicle trafficking > Golgi-ER retrograde trafficking > Coat protein I (COPI) coatomer machinery > coat protein complex > cargo adaptor F-subcomplex
